Organism: Sorghum bicolor
Source: MapMan bin assignment (PLAZA 5.0)

Component GCN5/ADA4 (1):
LOC8064917

Component ADA2 (1):
LOC8085931

Component ADA3 (2):
- LOC8068645 (uncharacterized LOC8068645)
- LOC8062306 (uncharacterized LOC8062306)

Component SGF29 (1):
- LOC8086164 (SAGA-associated factor 29)

MapMan bin: RNA biosynthesis > RNA polymerase II-dependent transcription > transcription co-activation > SAGA complex > HAT histone acetyltransferase module
Identifier: 15.3.4.3.1
Parent bin: RNA biosynthesis > RNA polymerase II-dependent transcription > transcription co-activation > SAGA complex
Child terms with annotated genes: RNA biosynthesis > RNA polymerase II-dependent transcription > transcription co-activation > SAGA complex > HAT histone acetyltransferase module > component GCN5/ADA4 (1); RNA biosynthesis > RNA polymerase II-dependent transcription > transcription co-activation > SAGA complex > HAT histone acetyltransferase module > component ADA2 (1); RNA biosynthesis > RNA polymerase II-dependent transcription > transcription co-activation > SAGA complex > HAT histone acetyltransferase module > component ADA3 (2); RNA biosynthesis > RNA polymerase II-dependent transcription > transcription co-activation > SAGA complex > HAT histone acetyltransferase module > component SGF29 (1)
